NADH dehydrogenase in Eubacterium hominis NSJ-61

Genome GCA_014337235.1 (Erysipelotrichia); 2 of 15 orthologous groups present.

- NuoI, Formate hydrogenlyase subunit 6/NADH:ubiquinone oxidoreductase 23 kD subunit (chain I) (COG1143; EC 7.1.1.2): H9Q80_01450 (QNM12649.1, 74 aa), H9Q80_15780 (QNM11689.1, 57 aa)
  a ubiquinone + NADH + 5 H(+)(in) = a ubiquinol + NAD(+) + 4 H(+)(out)
- NuoF, NADH:ubiquinone oxidoreductase, NADH-binding 51 kD subunit (chain F) (COG1894; EC 7.1.1.2): H9Q80_18865 (QNM12272.1, 611 aa)
  a ubiquinone + NADH + 5 H(+)(in) = a ubiquinol + NAD(+) + 4 H(+)(out)
Not found in this genome: NuoB (COG0377), NuoD (COG0649), NuoK (COG0713), NuoA (COG0838), NuoJ (COG0839), NuoC (COG0852), NuoH (COG1005), NuoN (COG1007), NuoM (COG1008), NuoL (COG1009), NuoG (COG1034), NuoE (COG1905), NDUFA12 (COG3761)
